Pathway: Xylene degradation - Ruania alkalisoli
KEGG pathway halt00622
Organism: Ruania alkalisoli (Prokaryotes > Bacteria > Actinomycetota > Ruania)
Genes are placed on KEGG's reference pathway by orthology. The organism may not use every step.
Class: Metabolism > Xenobiotics biodegradation and metabolism

Reactions:
  4-Methylcatechol => 2-Hydroxy-5-methyl-cis,cis-muconic semialdehyde. 4-Methylcatechol + Oxygen <=> 2-Hydroxy-5-methyl-cis,cis-muconic semialdehyde (R05295, EC 1.13.11.2). Catalysed by catechol 2,3-dioxygenase: IM660_17525.
  2,3-Dihydroxytoluene => 2-Hydroxy-6-keto-2,4-heptadienoate. 2,3-Dihydroxytoluene + Oxygen <=> 2-Hydroxy-6-keto-2,4-heptadienoate (R04089, EC 1.13.11.2). Catalysed by catechol 2,3-dioxygenase: IM660_17525.

Compounds on the reference map, across all species:
Pyruvate; Acetyl-CoA; Acetaldehyde; Propanoyl-CoA; Propanal; 2-Hydroxy-2,4-pentadienoate; Toluate; 2,3-Dihydroxytoluene; 4-Hydroxy-2-oxopentanoate; 2-Hydroxy-6-keto-2,4-heptadienoate; p-Cymene; p-Cumic alcohol; 4-Isopropylbenzaldehyde; p-Cumate; cis-2,3-Dihydroxy-2,3-dihydro-p-cumate; 2,3-Dihydroxy-p-cumate; 2-Hydroxy-3-carboxy-6-oxo-7-methylocta-2,4-dienoate; 2-Hydroxy-6-oxo-7-methylocta-2,4-dienoate; 1,6-Dihydroxy-5-methylcyclohexa-2,4-dienecarboxylate; cis-1,2-Dihydroxy-4-methylcyclohexa-3,5-diene-1-carboxylate; 4-Methylcatechol; 1,2-Dihydroxy-6-methylcyclohexa-3,5-dienecarboxylate; p-Xylene; 4-Methylbenzyl alcohol; p-Tolualdehyde; 2-Hydroxy-5-methyl-cis,cis-muconic semialdehyde; 4-Hydroxy-2-oxohexanoic acid; m-Xylene; 3-Methylbenzaldehyde; m-Methylbenzoate; o-Xylene; 2-Methylbenzyl alcohol; 2-Methylbenzaldehyde; o-Toluate; 3-Methylbenzyl alcohol; 2-Hydroxy-5-methyl-cis,cis-muconate; 2-Oxo-5-methyl-cis-muconate; 2-Hydroxy-cis-hex-2,4-dienoate

Related pathways:
  Glycolysis / Gluconeogenesis; Citrate cycle (TCA cycle); Propanoate metabolism
